A KEGG organism pathway
Organism: Corynebacterium aquatimens (Prokaryotes > Bacteria > Actinomycetota > Corynebacterium)
Projected from a reference pathway through KEGG orthologs, so not all of it need apply to this organism.

[Reaction sequence 1 (genes listed for only part of it)]
1. Palmitoyl-CoA => trans-Hexadec-2-enoyl-CoA. Palmitoyl-CoA + FAD <=> trans-Hexadec-2-enoyl-CoA + FADH2 (R01279, EC 1.3.3.6). Catalysed by acyl-CoA oxidase: CAQUA_03695.
2. trans-Hexadec-2-enoyl-CoA <=> (S)-3-Hydroxyhexadecanoyl-CoA. Reaction R04738. No gene is listed for this step.
3. (S)-3-Hydroxyhexadecanoyl-CoA <=> 3-Oxopalmitoyl-CoA. (S)-3-Hydroxyhexadecanoyl-CoA + NAD+ <=> 3-Oxopalmitoyl-CoA + NADH + H+ (R04737, EC 1.1.1.35). Catalysed by 3-hydroxyacyl-CoA dehydrogenase: fadN (CAQUA_02845).
4. 3-Oxopalmitoyl-CoA <=> Tetradecanoyl-CoA + Acetyl-CoA. Tetradecanoyl-CoA + Acetyl-CoA <=> CoA + 3-Oxopalmitoyl-CoA (R03991, EC 2.3.1.16). Catalysed by acetyl-CoA acyltransferase: fadA (CAQUA_02945).
5. Tetradecanoyl-CoA => trans-Tetradec-2-enoyl-CoA. Tetradecanoyl-CoA + FAD <=> trans-Tetradec-2-enoyl-CoA + FADH2 (R03990, EC 1.3.3.6). Catalysed by acyl-CoA oxidase: CAQUA_03695.
6. trans-Tetradec-2-enoyl-CoA <=> (S)-3-Hydroxytetradecanoyl-CoA. Reaction R04740. No gene is listed for this step.
7. (S)-3-Hydroxytetradecanoyl-CoA <=> 3-Oxotetradecanoyl-CoA. (S)-3-Hydroxytetradecanoyl-CoA + NAD+ <=> 3-Oxotetradecanoyl-CoA + NADH (R04739, EC 1.1.1.35). Catalysed by 3-hydroxyacyl-CoA dehydrogenase: fadN.
8. 3-Oxotetradecanoyl-CoA <=> Lauroyl-CoA + Acetyl-CoA. Lauroyl-CoA + Acetyl-CoA <=> CoA + 3-Oxotetradecanoyl-CoA (R03858, EC 2.3.1.16). Catalysed by acetyl-CoA acyltransferase: fadA.
9. Lauroyl-CoA => 2-trans-Dodecenoyl-CoA. Lauroyl-CoA + FAD <=> 2-trans-Dodecenoyl-CoA + FADH2 (R03857, EC 1.3.3.6). Catalysed by acyl-CoA oxidase: CAQUA_03695.
10. 2-trans-Dodecenoyl-CoA <=> (S)-3-Hydroxydodecanoyl-CoA. Reaction R04170. No gene is listed for this step.
11. (S)-3-Hydroxydodecanoyl-CoA <=> 3-Oxododecanoyl-CoA. (S)-3-Hydroxydodecanoyl-CoA + NAD+ <=> 3-Oxododecanoyl-CoA + NADH + H+ (R04741, EC 1.1.1.35). Catalysed by 3-hydroxyacyl-CoA dehydrogenase: fadN.
12. 3-Oxododecanoyl-CoA <=> Decanoyl-CoA + Acetyl-CoA. Decanoyl-CoA + Acetyl-CoA <=> CoA + 3-Oxododecanoyl-CoA (R04742, EC 2.3.1.16). Catalysed by acetyl-CoA acyltransferase: fadA.
13. Decanoyl-CoA => trans-Dec-2-enoyl-CoA. Decanoyl-CoA + FAD <=> trans-Dec-2-enoyl-CoA + FADH2 (R04754, EC 1.3.3.6). Catalysed by acyl-CoA oxidase: CAQUA_03695.
14. trans-Dec-2-enoyl-CoA <=> (S)-Hydroxydecanoyl-CoA. Reaction R04744. No gene is listed for this step.
15. (S)-Hydroxydecanoyl-CoA <=> 3-Oxodecanoyl-CoA. (S)-Hydroxydecanoyl-CoA + NAD+ <=> 3-Oxodecanoyl-CoA + NADH + H+ (R04743, EC 1.1.1.35). Catalysed by 3-hydroxyacyl-CoA dehydrogenase: fadN.
16. 3-Oxodecanoyl-CoA <=> Octanoyl-CoA + Acetyl-CoA. Octanoyl-CoA + Acetyl-CoA <=> CoA + 3-Oxodecanoyl-CoA (R03778, EC 2.3.1.16). Catalysed by acetyl-CoA acyltransferase: fadA.
17. Octanoyl-CoA => trans-Oct-2-enoyl-CoA. Octanoyl-CoA + FAD <=> trans-Oct-2-enoyl-CoA + FADH2 (R03777, EC 1.3.3.6). Catalysed by acyl-CoA oxidase: CAQUA_03695.
18. trans-Oct-2-enoyl-CoA <=> (S)-3-Hydroxyoctanoyl-CoA. Reaction R04746. No gene is listed for this step.
19. (S)-3-Hydroxyoctanoyl-CoA <=> 3-Oxooctanoyl-CoA. (S)-3-Hydroxyoctanoyl-CoA + NAD+ <=> 3-Oxooctanoyl-CoA + NADH + H+ (R04745, EC 1.1.1.35). Catalysed by 3-hydroxyacyl-CoA dehydrogenase: fadN.
20. 3-Oxooctanoyl-CoA <=> Hexanoyl-CoA + Acetyl-CoA. Hexanoyl-CoA + Acetyl-CoA <=> CoA + 3-Oxooctanoyl-CoA (R04747, EC 2.3.1.16). Catalysed by acetyl-CoA acyltransferase: fadA.
21. Hexanoyl-CoA => trans-Hex-2-enoyl-CoA. Hexanoyl-CoA + FAD <=> trans-Hex-2-enoyl-CoA + FADH2 (R04751, EC 1.3.3.6). Catalysed by acyl-CoA oxidase: CAQUA_03695.
22. trans-Hex-2-enoyl-CoA <=> (S)-Hydroxyhexanoyl-CoA. Reaction R04749. No gene is listed for this step.
23. (S)-Hydroxyhexanoyl-CoA <=> 3-Oxohexanoyl-CoA. (S)-Hydroxyhexanoyl-CoA + NAD+ <=> 3-Oxohexanoyl-CoA + NADH + H+ (R04748, EC 1.1.1.35). Catalysed by 3-hydroxyacyl-CoA dehydrogenase: fadN.
24. 3-Oxohexanoyl-CoA <=> Butanoyl-CoA + Acetyl-CoA. Acetyl-CoA + Butanoyl-CoA <=> CoA + 3-Oxohexanoyl-CoA (R01177, EC 2.3.1.16, 2.3.1.9). Catalysed by acetyl-CoA C-acetyltransferase: bktB (CAQUA_02840), fadI (CAQUA_03690), CAQUA_07890; acetyl-CoA acyltransferase: fadA.
25. Butanoyl-CoA => Crotonoyl-CoA. Butanoyl-CoA + FAD <=> FADH2 + Crotonoyl-CoA (R01175, EC 1.3.3.6). Catalysed by acyl-CoA oxidase: CAQUA_03695.
26. Crotonoyl-CoA <=> (S)-3-Hydroxybutanoyl-CoA. Reaction R03026. No gene is listed for this step.
27. (S)-3-Hydroxybutanoyl-CoA <=> Acetoacetyl-CoA. (S)-3-Hydroxybutanoyl-CoA + NAD+ <=> Acetoacetyl-CoA + NADH + H+ (R01975, EC 1.1.1.35). Catalysed by 3-hydroxyacyl-CoA dehydrogenase: fadN.
28. Acetoacetyl-CoA <=> Acetyl-CoA. 2 Acetyl-CoA <=> CoA + Acetoacetyl-CoA (R00238, EC 2.3.1.16, 2.3.1.9). Catalysed by acetyl-CoA C-acetyltransferase: bktB, fadI, CAQUA_07890; acetyl-CoA acyltransferase: fadA.

[Further reactions]
* Hexadecanoic acid <=> Palmitoyl-CoA. ATP + Hexadecanoic acid + CoA <=> AMP + Palmitoyl-CoA + Diphosphate (R01280, EC 6.2.1.3). Catalysed by long-chain-fatty-acid---CoA ligase: fadD1 (CAQUA_01245), fadD2 (CAQUA_02285), CAQUA_03255, CAQUA_03260.
* Glutaryl-CoA => Crotonoyl-CoA. Glutaryl-CoA + FAD <=> FADH2 + Crotonoyl-CoA + CO2 (R02487, EC 1.3.8.6). Catalysed by glutaryl-CoA dehydrogenase: acdA (CAQUA_02910), mmgC2 (CAQUA_02980), mmgC3 (CAQUA_07880).

Name of this pathway: Fatty acid degradation - Corynebacterium aquatimens
KEGG pathway caqm00071
Class: Metabolism > Lipid metabolism

[Modules complete in this genome]
* beta-Oxidation, acyl-CoA synthesis (M00086)
